Organism: Utricularia gibba
Source: MapMan bin assignment (PLAZA 5.0)

Genes assigned to this bin (1):
- unitig_0.g9

MapMan bin: Photosynthesis > photophosphorylation > photosystem II > photosynthetic acclimation > acclimation factor activities > acclimation factor (APE)
Identifier: 1.1.1.5.5.2
Parent bin: Photosynthesis > photophosphorylation > photosystem II > photosynthetic acclimation > acclimation factor activities
